Disease: age related macular degeneration 9
Species: Mus musculus
Database: Rat Genome Database disease ontology annotations
Description: An age related macular degeneration conferred by variation in the C3 gene on chromosome 19p13.
Identifier: DOID:0110021
Synonyms: ARMD9
Parent terms: is a age related macular degeneration
Evidence codes: ISO sequence orthology

Genes annotated directly (1):
- C3 (complement component 3): ISO from CTD; ISO from OMIM; ISO from ClinVar PMID:11034390
